A KEGG organism pathway
Organism: Thermothielavioides terrestris (Eukaryotes > Fungi > Ascomycetes > Sordariomycetes)
Derived from the reference map by orthology, which does not show that the pathway is active here.

## Genes
- THITE_2107695: hypothetical protein [K18723]
- THITE_2106580: hypothetical protein [K18655; EC 5.6.2.7]
- THITE_2151251: hypothetical protein [K14298]
- THITE_2169483: hypothetical protein [K14298]
- THITE_2094470: hypothetical protein [K14297]
- THITE_2121985: hypothetical protein [K14319]
- THITE_2108955: hypothetical protein [K10577]
- THITE_2110126: hypothetical protein [K14004]
- THITE_2077224: hypothetical protein [K14301]
- THITE_2110831: hypothetical protein [K14300]
- THITE_2115850: hypothetical protein [K14299]
- THITE_2170668: hypothetical protein [K25129]
- THITE_2121894: hypothetical protein [K14306]
- THITE_2076069: hypothetical protein [K14307]
- THITE_2169800: hypothetical protein [K14308]
- THITE_2118715: hypothetical protein [K14310]
- THITE_2096857: hypothetical protein [K14311]
- THITE_2114500: hypothetical protein [K14312]
- THITE_2124437: hypothetical protein [K14309]
- THITE_2124576: hypothetical protein [K14315]
- THITE_2116658: hypothetical protein [K18725]
- THITE_2107610: hypothetical protein [K18724]
- THITE_2170318: hypothetical protein [K20724]
- THITE_2142144: hypothetical protein [K09291]
- THITE_2106704: hypothetical protein [K15042]
- THITE_2111635: hypothetical protein [K14293]
- THITE_2108187: hypothetical protein [K18752]
- THITE_2122653: hypothetical protein [K15436]
- THITE_2109429: hypothetical protein [K20221]
- THITE_2116592: hypothetical protein [K20222]
- THITE_2111470: hypothetical protein [K20223]
- THITE_2114376: hypothetical protein [K20224]
- THITE_2121276: hypothetical protein [K25201]
- THITE_124350: hypothetical protein [K14290]
- THITE_2108580: hypothetical protein [K18423]
- THITE_2120011: hypothetical protein [K14288]
- THITE_2155027: hypothetical protein [K14289]
- THITE_2121725: hypothetical protein [K07936]
- THITE_2111611: hypothetical protein [K03231]
- THITE_2108624: hypothetical protein [K12882]
- THITE_42108: hypothetical protein [K12883]
- THITE_2116024: 60S ribosomal export protein NMD3 [K07562]
- THITE_2120778: hypothetical protein [K12876]
- THITE_2114852: hypothetical protein [K12877]
- THITE_2107772: hypothetical protein [K13025; EC 5.6.2.7]
- THITE_2119395: hypothetical protein [K14324]
- THITE_2113792: hypothetical protein [K12881]
- THITE_2123770: hypothetical protein [K12881]
- THITE_2115730: hypothetical protein [K14327]
- THITE_2123179: hypothetical protein [K14328]
- THITE_55782: hypothetical protein [K14284]
- THITE_108034: hypothetical protein [K14285]
- THITE_2111758: hypothetical protein [K12812; EC 5.6.2.7]
- THITE_2120878: hypothetical protein [K14294]
- THITE_2120207: hypothetical protein [K12878]
- THITE_2122481: hypothetical protein [K12879]
- THITE_2120901: hypothetical protein [K13174]
- THITE_2113108: hypothetical protein [K12880]

This pathway is Nucleocytoplasmic transport - Thermothielavioides terrestris.
KEGG pathway ttt03013
Class: Genetic Information Processing > Translation

The exchange of molecules between the nucleus and cytoplasm is mediated through nuclear pore complexes (NPCs) embedded in the nuclear envelope. The NPC is composed of highly conserved, distinct structural modules: the inner pore ring, the cytoplasmic and nuclear rings as well as the cytoplasmic filaments and the nuclear basket. Nuclear transport receptors (e.g. importins and exportins) mediate translocation of cargos through the NPC. Cargo proteins harbouring a nuclear export signal (NES) bind to exportins and Ran-GTP to form an export complex in the nucleoplasm. Nuclear export of bulk mRNA is provided by the non-karyopherin transport proteins TAP-p15 in a Ran-GTP-independent manner. Several EJC factors are known to function in mRNA export.
